L-phenylalanine biosynthesis in Candidatus Kinetoplastidibacterium crithidiae TCC036E

Class: Amino-acid biosynthesis. Proteins placed by automatic annotation (unreviewed entries).

Sub-pathway: phenylpyruvate from prephenate
Step 1 of 1: prephenate dehydratase (EC 4.2.1.51); chorismate mutase (EC 5.4.99.5). Genes: CDEE_0715 (M1LWY3)
  prephenate + H(+) = 3-phenylpyruvate + CO2 + H2O [RHEA:21648]
  chorismate = prephenate [RHEA:13897]
